Organism: Salvia bowleyana
Source: MapMan bin assignment (PLAZA 5.0)

Genes assigned to this bin (1):
- SalBow6G0037

MapMan bin: Coenzyme metabolism > chlorophyll metabolism > chlorophyll biosynthesis > magnesium-chelatase complex > accessory component GUN4
Identifier: 7.13.1.1.4
Parent bin: Coenzyme metabolism > chlorophyll metabolism > chlorophyll biosynthesis > magnesium-chelatase complex
